Organism: Ostreococcus lucimarinus
Source: OlucimarinusCyc enzyme list, placed on PMN pathways by enzyme name (computationally predicted pathway/genome database)

Reactions in order:
1. chorismate => isochorismate (EC 5.4.4.2)
   enzyme: isochorismate synthase, encoded by E_GWEUK.16.339.1
2. H+ + isochorismate + 2-oxoglutarate => (1R,2S,5S,6S)-2-succinyl-5-enolpyruvyl-6-hydroxycyclohex-3-ene-1-carboxylate + CO2 (EC 2.2.1.9)
   no enzyme is linked to this step in the database
3. (1R,2S,5S,6S)-2-succinyl-5-enolpyruvyl-6-hydroxycyclohex-3-ene-1-carboxylate => (1R,6R)-6-hydroxy-2-succinylcyclohexa-2,4-diene-1-carboxylate + pyruvate (EC 4.2.99.20)
   no enzyme is linked to this step in the database
4. (1R,6R)-6-hydroxy-2-succinylcyclohexa-2,4-diene-1-carboxylate => 2-succinylbenzoate + H2O (EC 4.2.1.113)
   no enzyme is linked to this step in the database
5. 2-succinylbenzoate + coenzyme A + ATP => 4-(2'-carboxyphenyl)-4-oxobutyryl-CoA + AMP + diphosphate (EC 6.2.1.26)
   no enzyme is linked to this step in the database
6. H+ + 4-(2'-carboxyphenyl)-4-oxobutyryl-CoA => 1,4-dihydroxy-2-naphthoyl-CoA + H2O (EC 4.1.3.36)
   enzyme: 1,4-dihydroxy-2-naphthoyl-CoA synthase, encoded by E_GWEUK.1.466.1
7. 1,4-dihydroxy-2-naphthoyl-CoA + H2O => H+ + 1,4-dihydroxy-2-naphthoate + coenzyme A (EC 3.1.2.28)
   no enzyme is linked to this step in the database

Genes (2): E_GWEUK.16.339.1, E_GWEUK.1.466.1

This is the pathway 2-carboxy-1,4-naphthoquinol biosynthesis

Identifier: PWY-5837
Pathway class: 1,4-Dihydroxy-2-Naphthoate Biosynthesis
Part of: superpathway of phylloquinol biosynthesis
Linked pathways: 1,4-dihydroxy-2-naphthoate -> demethylmenaquinol-8 biosynthesis I
Evidence in the reference record: experimental

Summary (from the reference record of this pathway):
2-carboxy-1,4-naphthoquinol is a branch point metabolite leading to the biosynthesis of menaquinone (vitamin K2, in bacteria), phylloquinone (vitamin K1 in plants), and many plant pigments, including some two-ring naphthoquinones (such as lawsone and juglone) and the three-ring anthraquinones (such as alizarin and munjistin). These pigments are mostly found in Rubiaceae, where at least some of them are phytoalexins involved in plant defense. Many of these pigments were used as dyes since the early human history. The benzenoid ring (or A ring) of 1,4-dihydroxy-2-naphthoate is derived from chorismate, derived via the shikimate pathway. The quinone ring (or B ring) is formed by addition of 2-oxoglutarate.
